Organism: Pseudomonas paraeruginosa. Proteins placed by automatic annotation (unreviewed entries).

Member: carnitine 3-dehydrogenase (EC 1.1.1.108). Genes: lcdH (CSB93_1017, A0A2R3INP7)
  carnitine + NAD(+) = 3-dehydrocarnitine + NADH + H(+) [RHEA:19265]

Pathway: carnitine metabolism (amine and polyamine metabolism) in Pseudomonas paraeruginosa.
